L-arabinan degradation in Colletotrichum chlorophyti

Class: Glycan metabolism. Proteins placed by automatic annotation (unreviewed entries).

Other members. Genes: CCHL11_09941 (A0A1Q8RNC8), CCHL11_07391 (A0A1Q8S6B1), CCHL11_02083 (A0A1Q8S722)
